Organism: Oropetium thomaeum
Source: MapMan bin assignment (PLAZA 5.0)

Genes assigned to this bin (4):
Ot_Chr3_g28032 Ot_Chr9_g14550 Ot_Un129_gn40053 Ot_Un89_g13632

MapMan bin: Protein biosynthesis > organelle machinery > mitochondrial ribosome > large ribosomal subunit proteome > component mtRPL13
Identifier: 17.7.1.1.12
Parent bin: Protein biosynthesis > organelle machinery > mitochondrial ribosome > large ribosomal subunit proteome
